Terpenoid backbone biosynthesis - Bradyrhizobium huanghuaihaiense CB3035
KEGG pathway bhua00900
Organism: Bradyrhizobium huanghuaihaiense CB3035
Derived from the reference map by orthology, which does not show that the pathway is active here.
Only part of this genome's gene assignments is listed here.
Class: Metabolism > Metabolism of terpenoids and polyketides

Reactions:
  1-Deoxy-D-xylulose 5-phosphate => 2-C-Methyl-D-erythritol 4-phosphate. 2-C-Methyl-D-erythritol 4-phosphate + NADP+ <=> 1-Deoxy-D-xylulose 5-phosphate + NADPH + H+ (R05688, EC 1.1.1.267). Catalysed by 1-deoxy-D-xylulose-5-phosphate reductoisomerase: dxr (N2603_21165).
  2-C-Methyl-D-erythritol 2,4-cyclodiphosphate => 1-Hydroxy-2-methyl-2-butenyl 4-diphosphate. 2-C-Methyl-D-erythritol 2,4-cyclodiphosphate + 2 Reduced ferredoxin <=> 1-Hydroxy-2-methyl-2-butenyl 4-diphosphate + H2O + 2 Oxidized ferredoxin (R08689, EC 1.17.7.1). Catalysed by (E)-4-hydroxy-3-methylbut-2-enyl-diphosphate synthase: ispG (N2603_44255).
  2-C-Methyl-D-erythritol 2,4-cyclodiphosphate => 1-Hydroxy-2-methyl-2-butenyl 4-diphosphate. 1-Hydroxy-2-methyl-2-butenyl 4-diphosphate + H2O + Oxidized flavodoxin <=> 2-C-Methyl-D-erythritol 2,4-cyclodiphosphate + Reduced flavodoxin (R10859, EC 1.17.7.3). Catalysed by (E)-4-hydroxy-3-methylbut-2-enyl-diphosphate synthase: ispG.
